Clusters of the STRING functional association network
Organism: Pristionchus pacificus
Each line gives the genes, then the name.

WBGene00204020, WBGene00205190, WBGene00273190, WBGene00274062, WBGene00274402, WBGene00274457, WBGene00276188, WBGene00276499, WBGene00278683, WBGene00281938, WBGene00283137, WBGene00089910, WBGene00090331, WBGene00092493, WBGene00093388, WBGene00093407, WBGene00093485, WBGene00095842, WBGene00095862, WBGene00098343, WBGene00099698, WBGene00102500, WBGene00104971, WBGene00106300, WBGene00106303, WBGene00106497, WBGene00107820, WBGene00109962, WBGene00117305, WBGene00117717, WBGene00117811, WBGene00118207, WBGene00118522, WBGene00118603, WBGene00118699 -> Phase 4 - resting membrane potential, and Calcium activated cation channel activity
WBGene00205190, WBGene00273190, WBGene00274062, WBGene00274402, WBGene00274457, WBGene00276499, WBGene00278683, WBGene00281938, WBGene00283137, WBGene00090331, WBGene00092493, WBGene00093388, WBGene00093407, WBGene00093485, WBGene00095842, WBGene00099698, WBGene00102500, WBGene00106300, WBGene00106303, WBGene00106497, WBGene00107820, WBGene00117305, WBGene00117717, WBGene00117811, WBGene00118207, WBGene00118522, WBGene00118603 -> Phase 4 - resting membrane potential, and Response to acetylcholine
WBGene00205190, WBGene00273190, WBGene00274402, WBGene00274457, WBGene00276499, WBGene00278683, WBGene00281938, WBGene00283137, WBGene00092493, WBGene00093388, WBGene00093407, WBGene00093485, WBGene00099698, WBGene00102500, WBGene00106300, WBGene00106303, WBGene00106497, WBGene00107820, WBGene00117305, WBGene00117717, WBGene00117811, WBGene00118603 -> Phase 4 - resting membrane potential
WBGene00274402, WBGene00274457, WBGene00276499, WBGene00281938, WBGene00283137, WBGene00092493, WBGene00093388, WBGene00099698, WBGene00102500, WBGene00106303, WBGene00106497, WBGene00107820, WBGene00117305, WBGene00117717, WBGene00117811 -> Phase 4 - resting membrane potential
WBGene00274402, WBGene00274457, WBGene00276499, WBGene00281938, WBGene00092493, WBGene00102500, WBGene00106497, WBGene00107820, WBGene00117305, WBGene00117717 -> Phase 4 - resting membrane potential
WBGene00281938, WBGene00092493, WBGene00106497, WBGene00117305, WBGene00117717 -> Phase 4 - resting membrane potential
WBGene00092796, WBGene00093861, WBGene00096113, WBGene00096189, WBGene00103776, WBGene00118802 -> Mixed, incl. Neuralized, and Cysteine rich repeat
WBGene00204020, WBGene00276188, WBGene00089910, WBGene00098343, WBGene00118699 -> Calcium activated cation channel activity, and Aspartyl protease
WBGene00281873, WBGene00090280, WBGene00091389, WBGene00094433, WBGene00094989, WBGene00105224 -> Mixed, incl. TB2/DP1, HVA22 family, and Tandem pore domain potassium channels
WBGene00090020, WBGene00096840, WBGene00101587, WBGene00102121, WBGene00109083, WBGene00112645, WBGene00114808 -> Mixed, incl. Peptidase family C54, and G-protein alpha-subunit binding
WBGene00272918, WBGene00274324, WBGene00275376, WBGene00276039, WBGene00277073, WBGene00276280, WBGene00278657, WBGene00277591, WBGene00278589, WBGene00278203, WBGene00277660, WBGene00280196, WBGene00279938, WBGene00280443, WBGene00284058, WBGene00089598, WBGene00090088, WBGene00091469, WBGene00091715, WBGene00091964, WBGene00092487, WBGene00093530, WBGene00095232, WBGene00095523, WBGene00096447, WBGene00097397, WBGene00099079, WBGene00099222, WBGene00100028, WBGene00102482, WBGene00105387, WBGene00106281, WBGene00106447, WBGene00107966, WBGene00108106, WBGene00108406, WBGene00109103, WBGene00109439, WBGene00109732, WBGene00111295, WBGene00111807, WBGene00113091, WBGene00113693, WBGene00114106, WBGene00115506, WBGene00115536, WBGene00116165, WBGene00116652, WBGene00116699, WBGene00119089 -> Neurotransmitter-gated ion-channel transmembrane region, and GABA receptor activity
WBGene00272918, WBGene00277073, WBGene00277591, WBGene00278589, WBGene00278203, WBGene00280196, WBGene00280443, WBGene00089598, WBGene00090088, WBGene00092487, WBGene00093530, WBGene00095232, WBGene00095523, WBGene00096447, WBGene00097397, WBGene00099079, WBGene00100028, WBGene00106447, WBGene00107966, WBGene00108406, WBGene00109103, WBGene00109439, WBGene00109732, WBGene00111295, WBGene00113091, WBGene00114106, WBGene00116652, WBGene00119089 -> Neurotransmitter-gated ion-channel transmembrane region, and Response to caloric restriction
WBGene00272918, WBGene00277591, WBGene00278589, WBGene00278203, WBGene00280196, WBGene00280443, WBGene00089598, WBGene00090088, WBGene00097397, WBGene00106447, WBGene00107966, WBGene00108406, WBGene00109103, WBGene00109439, WBGene00109732, WBGene00111295, WBGene00113091, WBGene00116652, WBGene00119089 -> Neurotransmitter-gated ion-channel transmembrane region, and Response to caloric restriction
WBGene00272918, WBGene00278589, WBGene00278203, WBGene00280443, WBGene00090088, WBGene00097397, WBGene00106447, WBGene00107966, WBGene00108406, WBGene00109439, WBGene00111295, WBGene00116652, WBGene00119089 -> Neurotransmitter-gated ion-channel transmembrane region, and Response to caloric restriction
WBGene00272918, WBGene00280443, WBGene00090088, WBGene00106447, WBGene00108406 -> Mixed, incl. Response to caloric restriction, and Acetylcholine binding and downstream events
WBGene00278589, WBGene00278203, WBGene00097397, WBGene00107966, WBGene00109439, WBGene00119089 -> Neurotransmitter-gated ion-channel transmembrane region, and Ligand-gated cation channel activity
WBGene00277073, WBGene00092487, WBGene00093530, WBGene00095523, WBGene00100028 -> Acetylcholine binding and downstream events, and Neurotransmitter-gated ion-channel transmembrane region
WBGene00274324, WBGene00275376, WBGene00276039, WBGene00276280, WBGene00278657, WBGene00277660, WBGene00091469, WBGene00091715, WBGene00091964, WBGene00099222, WBGene00102482, WBGene00105387, WBGene00108106, WBGene00111807, WBGene00113693, WBGene00115506, WBGene00115536, WBGene00116699 -> GABA receptor activation, and Ligand-gated anion channel activity
WBGene00274324, WBGene00278657, WBGene00277660, WBGene00091469, WBGene00091715, WBGene00091964, WBGene00102482, WBGene00108106, WBGene00111807, WBGene00113693, WBGene00116699 -> GABA receptor activation, and Behavioral response to starvation
WBGene00278657, WBGene00091469, WBGene00091715, WBGene00102482, WBGene00111807, WBGene00113693 -> Mixed, incl. GABA-A receptor complex, and Behavioral response to starvation
WBGene00099357, WBGene00203679, WBGene00272525, WBGene00273619, WBGene00273131, WBGene00274388, WBGene00273427, WBGene00274411, WBGene00274681, WBGene00277086, WBGene00276687, WBGene00276932, WBGene00276690, WBGene00277539, WBGene00276684, WBGene00276895, WBGene00278627, WBGene00278486, WBGene00280433, WBGene00281064, WBGene00280430, WBGene00281438, WBGene00280785, WBGene00281440, WBGene00282834, WBGene00090575, WBGene00090674, WBGene00090684, WBGene00090812, WBGene00091759, WBGene00091858, WBGene00092372, WBGene00092395, WBGene00093760, WBGene00094136, WBGene00094739, WBGene00095362, WBGene00097081, WBGene00101188, WBGene00103562, WBGene00103601, WBGene00104944, WBGene00105295, WBGene00106061, WBGene00106494, WBGene00108606, WBGene00109310, WBGene00109841, WBGene00110223, WBGene00110849, WBGene00111614, WBGene00111773, WBGene00111959, WBGene00112346, WBGene00114098, WBGene00115326, WBGene00115549, WBGene00115563, WBGene00117112, WBGene00117397 -> Mixed, incl. Trypsin-like serine protease, and Carboxypeptidase activation peptide
WBGene00204467, WBGene00272915, WBGene00273506, WBGene00274031, WBGene00280697, WBGene00090048, WBGene00090600, WBGene00092568, WBGene00092981, WBGene00093398, WBGene00093507, WBGene00093792, WBGene00094988, WBGene00096314, WBGene00097528, WBGene00100131, WBGene00100149, WBGene00103120, WBGene00107421, WBGene00108719, WBGene00110305, WBGene00112476, WBGene00113305, WBGene00114665, WBGene00114769, WBGene00116273, WBGene00117414, WBGene00119191 -> Acetylcholine-gated cation-selective channel activity, and Cellular response to nicotine
WBGene00204467, WBGene00272915, WBGene00274031, WBGene00090048, WBGene00090600, WBGene00092568, WBGene00092981, WBGene00093398, WBGene00093507, WBGene00093792, WBGene00094988, WBGene00097528, WBGene00100131, WBGene00100149, WBGene00103120, WBGene00107421, WBGene00113305, WBGene00114665, WBGene00114769, WBGene00116273, WBGene00117414, WBGene00119191 -> Acetylcholine-gated cation-selective channel activity
WBGene00204467, WBGene00272915, WBGene00274031, WBGene00090048, WBGene00090600, WBGene00092568, WBGene00092981, WBGene00093398, WBGene00093507, WBGene00093792, WBGene00097528, WBGene00100131, WBGene00100149, WBGene00103120, WBGene00116273, WBGene00117414 -> Acetylcholine-gated cation-selective channel activity
WBGene00204467, WBGene00272915, WBGene00274031, WBGene00090048, WBGene00090600, WBGene00092568, WBGene00093507, WBGene00093792, WBGene00100131, WBGene00103120 -> Presynaptic nicotinic acetylcholine receptors, and Synapse
WBGene00099357, WBGene00203679, WBGene00272525, WBGene00273619, WBGene00273131, WBGene00273427, WBGene00274411, WBGene00274681, WBGene00276687, WBGene00276932, WBGene00276690, WBGene00277539, WBGene00276684, WBGene00276895, WBGene00278486, WBGene00280785, WBGene00281440, WBGene00282834, WBGene00090575, WBGene00090684, WBGene00090812, WBGene00091759, WBGene00092372, WBGene00092395, WBGene00093760, WBGene00094136, WBGene00094739, WBGene00097081, WBGene00101188, WBGene00103562, WBGene00103601, WBGene00104944, WBGene00106061, WBGene00106494, WBGene00108606, WBGene00109841, WBGene00110223, WBGene00110849, WBGene00111614, WBGene00112346, WBGene00115326, WBGene00115549, WBGene00115563, WBGene00117112, WBGene00117397 -> Mixed, incl. Carboxypeptidase activation peptide, and Trypsin-like serine protease
WBGene00274031, WBGene00090048, WBGene00093792, WBGene00100131, WBGene00103120 -> Presynaptic nicotinic acetylcholine receptors, and Acetylcholine receptor activity
WBGene00099357, WBGene00203679, WBGene00272525, WBGene00273619, WBGene00273131, WBGene00273427, WBGene00274411, WBGene00274681, WBGene00276687, WBGene00276932, WBGene00276690, WBGene00276684, WBGene00276895, WBGene00280785, WBGene00090575, WBGene00090684, WBGene00090812, WBGene00091759, WBGene00092372, WBGene00092395, WBGene00093760, WBGene00094136, WBGene00094739, WBGene00097081, WBGene00101188, WBGene00103562, WBGene00103601, WBGene00104944, WBGene00106061, WBGene00106494, WBGene00108606, WBGene00109841, WBGene00110223, WBGene00110849, WBGene00111614, WBGene00115549, WBGene00115563, WBGene00117112, WBGene00117397 -> Mixed, incl. Carboxypeptidase activation peptide, and Trypsin-like serine protease
WBGene00099357, WBGene00203679, WBGene00272525, WBGene00273131, WBGene00273427, WBGene00274411, WBGene00274681, WBGene00276932, WBGene00276690, WBGene00276684, WBGene00276895, WBGene00280785, WBGene00090575, WBGene00090684, WBGene00090812, WBGene00091759, WBGene00092372, WBGene00092395, WBGene00093760, WBGene00094739, WBGene00097081, WBGene00103562, WBGene00103601, WBGene00106061, WBGene00106494, WBGene00108606, WBGene00109841, WBGene00110849, WBGene00111614, WBGene00115549, WBGene00115563, WBGene00117112, WBGene00117397 -> Mixed, incl. Carboxypeptidase activation peptide, and Trypsin-like serine protease
WBGene00203679, WBGene00272525, WBGene00273427, WBGene00274681, WBGene00276932, WBGene00276895, WBGene00280785, WBGene00090575, WBGene00090684, WBGene00090812, WBGene00092372, WBGene00092395, WBGene00093760, WBGene00094739, WBGene00097081, WBGene00103562, WBGene00103601, WBGene00106061, WBGene00106494, WBGene00108606, WBGene00109841, WBGene00110849, WBGene00111614, WBGene00115549, WBGene00115563, WBGene00117112, WBGene00117397 -> Carboxypeptidase activation peptide, and Trypsin-like serine protease
WBGene00206111, WBGene00273974, WBGene00275760, WBGene00097735, WBGene00101220, WBGene00101624, WBGene00102165, WBGene00102369, WBGene00103783, WBGene00104579, WBGene00107918, WBGene00108328, WBGene00109072, WBGene00111262, WBGene00118382 -> Ionotropic glutamate receptor activity, and Excitatory synapse
WBGene00273974, WBGene00275760, WBGene00097735, WBGene00101624, WBGene00102165, WBGene00103783, WBGene00107918, WBGene00108328, WBGene00109072, WBGene00111262 -> Ionotropic activity of kainate receptors, and NMDA glutamate receptor activity
WBGene00273974, WBGene00097735, WBGene00101624, WBGene00102165, WBGene00108328 -> NMDA glutamate receptor activity, and Ionotropic activity of kainate receptors
WBGene00203679, WBGene00272525, WBGene00273427, WBGene00276932, WBGene00280785, WBGene00090684, WBGene00090812, WBGene00092372, WBGene00092395, WBGene00093760, WBGene00094739, WBGene00097081, WBGene00103562, WBGene00103601, WBGene00106061, WBGene00106494, WBGene00109841, WBGene00110849, WBGene00115549, WBGene00115563, WBGene00117112, WBGene00117397 -> Carboxypeptidase activation peptide, and Trypsin-like serine protease
WBGene00272525, WBGene00273427, WBGene00276932, WBGene00280785, WBGene00090684, WBGene00090812, WBGene00092372, WBGene00092395, WBGene00097081, WBGene00103562, WBGene00106494, WBGene00109841, WBGene00110849, WBGene00115549, WBGene00115563, WBGene00117112, WBGene00117397 -> Carboxypeptidase activation peptide, and Trypsin-like serine protease
WBGene00102602, WBGene00103130, WBGene00103930, WBGene00106790, WBGene00110178 -> Mixed, incl. Negative regulation of membrane potential, and Glutamate Neurotransmitter Release Cycle
WBGene00273427, WBGene00280785, WBGene00090684, WBGene00090812, WBGene00092395, WBGene00103562, WBGene00106494, WBGene00109841, WBGene00110849, WBGene00115549, WBGene00115563, WBGene00117397 -> Carboxypeptidase activation peptide, and Trypsin-like serine protease
WBGene00279258, WBGene00089887, WBGene00102150, WBGene00103670, WBGene00105130, WBGene00105475, WBGene00106841, WBGene00107403, WBGene00107987, WBGene00116671 -> Excitatory postsynaptic potential
WBGene00089887, WBGene00102150, WBGene00105130, WBGene00107403, WBGene00107987 -> Dienelactone hydrolase family, and Excitatory postsynaptic potential
WBGene00280785, WBGene00090684, WBGene00092395, WBGene00110849, WBGene00115549, WBGene00117397 -> Carboxypeptidase activation peptide, and Trypsin-like serine protease
